# Glycerolipid metabolism - Loigolactobacillus coryniformis subsp. torquens
KEGG pathway lcy00561
Organism: Loigolactobacillus coryniformis subsp. torquens (Prokaryotes > Bacteria > Bacilli > Loigolactobacillus)
Projected from a reference pathway through KEGG orthologs, so not all of it need apply to this organism.
Class: Metabolism > Lipid metabolism

Reactions
- 1-Acyl-sn-glycerol 3-phosphate => Phosphatidate. Phosphatidate + CoA <=> 1-Acyl-sn-glycerol 3-phosphate + Acyl-CoA (R02241, EC 2.3.1.51). Catalysed by 1-acyl-sn-glycerol-3-phosphate acyltransferase: LC20004_07120.
- Glycerol => sn-Glycerol 3-phosphate. ATP + Glycerol <=> ADP + sn-Glycerol 3-phosphate (R00847, EC 2.7.1.30). Catalysed by glycerol kinase: LC20004_01955.
- Acyl phosphate + sn-Glycerol 3-phosphate => 1-Acyl-sn-glycerol 3-phosphate. Acyl phosphate + sn-Glycerol 3-phosphate <=> 1-Acyl-sn-glycerol 3-phosphate + Orthophosphate (R12241, EC 2.3.1.275). Catalysed by acyl phosphate:glycerol-3-phosphate acyltransferase: LC20004_07840.
- 1,2-Diacyl-sn-glycerol => Phosphatidate. ATP + 1,2-Diacyl-sn-glycerol <=> ADP + Phosphatidate (R02240, EC 2.7.1.107). Catalysed by diacylglycerol kinase (ATP): LC20004_12035.
- Diglucosyldiacylglycerol => Glycerophosphoglycoglycerolipid. Phosphatidylglycerol + Diglucosyldiacylglycerol <=> 1,2-Diacyl-sn-glycerol + Glycerophosphoglycoglycerolipid (R05081, EC 2.7.8.20). Catalysed by lipoteichoic acid synthase: LC20004_01510, LC20004_03155, LC20004_10195.
- Digalactosyl-diacylglycerol => 1,2-Diacyl-3-beta-D-galactosyl-sn-glycerol. Digalactosyl-diacylglycerol + H2O <=> 1,2-Diacyl-3-beta-D-galactosyl-sn-glycerol + D-Galactose (R04470, EC 3.2.1.22). Catalysed by alpha-galactosidase: LC20004_10345, LC20004_13065.
- 1,2-Diacyl-sn-glycerol => 1,2-Diacyl-3-alpha-D-glucosyl-sn-glycerol. UDP-glucose + 1,2-Diacyl-sn-glycerol <=> UDP + 1,2-Diacyl-3-alpha-D-glucosyl-sn-glycerol (R10850, EC 2.4.1.337). Catalysed by 1,2-diacylglycerol 3-alpha-glucosyltransferase: LC20004_03135.
- alpha-Kojibiosyldiacylglycerol => Glycerophosphoglycoglycerolipid. Phosphatidylglycerol + alpha-Kojibiosyldiacylglycerol <=> 1,2-Diacyl-sn-glycerol + Glycerophosphoglycoglycerolipid (R10849, EC 2.7.8.20). Catalysed by lipoteichoic acid synthase: LC20004_01510, LC20004_03155, LC20004_10195.
- Glycerone => Glycerone phosphate. Phosphoenolpyruvate + Glycerone <=> Pyruvate + Glycerone phosphate (R01012, EC 2.7.1.121). Catalysed by phosphoenolpyruvate---glycerone phosphotransferase subunit DhaK: LC20004_02335; phosphoenolpyruvate---glycerone phosphotransferase subunit DhaL: LC20004_02345; phosphoenolpyruvate---glycerone phosphotransferase subunit DhaM: LC20004_02350, LC20004_04730.
- D-Glycerate => 2-Phospho-D-glycerate. D-Glycerate + ATP <=> 2-Phospho-D-glycerate + ADP (R08572, EC 2.7.1.165). Catalysed by glycerate 2-kinase: LC20004_03980, LC20004_09330.
- Acyl-[acyl-carrier protein] => Acyl phosphate. Acyl-[acyl-carrier protein] + Orthophosphate <=> Acyl phosphate + Acyl-carrier protein (R12240, EC 2.3.1.274). Catalysed by phosphate acyltransferase: LC20004_08590.
